Glycolysis / Gluconeogenesis - Dyella sp. GSA-30
KEGG pathway dyg00010
Organism: Dyella sp. GSA-30 (Prokaryotes > Bacteria > other Gammaproteobacteria > Dyella)
Projected from a reference pathway through KEGG orthologs, so not all of it need apply to this organism.
Class: Metabolism > Carbohydrate metabolism

## Glycolysis (Embden-Meyerhof pathway), glucose => pyruvate (module M00001, complete in this genome)
Step 1: alpha-D-Glucose => alpha-D-Glucose 6-phosphate. ATP + alpha-D-Glucose <=> ADP + alpha-D-Glucose 6-phosphate (R01786, EC 2.7.1.2). Catalysed by glucokinase: glk_1 (DYGSA30_10500), glk_2 (DYGSA30_12590), glk_3 (DYGSA30_29230), glk_4 (DYGSA30_29810).
Step 2: alpha-D-Glucose 6-phosphate <=> D-Fructose 6-phosphate (R13199, EC 5.3.1.9). Catalysed by glucose-6-phosphate isomerase: pgi (DYGSA30_24320).
Step 3: D-Fructose 6-phosphate => D-Fructose 1,6-bisphosphate. ATP + D-Fructose 6-phosphate <=> ADP + D-Fructose 1,6-bisphosphate (R00756, EC 2.7.1.11). Catalysed by ATP-dependent phosphofructokinase / diphosphate-dependent phosphofructokinase: pfkA (DYGSA30_13790).
Step 4: D-Fructose 1,6-bisphosphate <=> Glycerone phosphate + D-Glyceraldehyde 3-phosphate (R01068, EC 4.1.2.13). Catalysed by fructose-bisphosphate aldolase, class I: DYGSA30_16290; fructose-bisphosphate aldolase, class I: DYGSA30_21690.
Step 5: Glycerone phosphate <=> D-Glyceraldehyde 3-phosphate. D-Glyceraldehyde 3-phosphate <=> Glycerone phosphate (R01015, EC 5.3.1.1). Catalysed by triosephosphate isomerase (TIM): tpiA (DYGSA30_35060).
Step 6: D-Glyceraldehyde 3-phosphate <=> 3-Phospho-D-glyceroyl phosphate. D-Glyceraldehyde 3-phosphate + Orthophosphate + NAD+ <=> 3-Phospho-D-glyceroyl phosphate + NADH + H+ (R01061, EC 1.2.1.12). Catalysed by glyceraldehyde 3-phosphate dehydrogenase (phosphorylating): gap (DYGSA30_16230).
Step 7: 3-Phospho-D-glyceroyl phosphate <=> 3-Phospho-D-glycerate. ATP + 3-Phospho-D-glycerate <=> ADP + 3-Phospho-D-glyceroyl phosphate (R01512, EC 2.7.2.3). Catalysed by phosphoglycerate kinase: pgk (DYGSA30_16340).
Step 8: 3-Phospho-D-glycerate <=> 2-Phospho-D-glycerate. 2-Phospho-D-glycerate <=> 3-Phospho-D-glycerate (R01518, EC 5.4.2.11). Catalysed by 2,3-bisphosphoglycerate-dependent phosphoglycerate mutase: gpmA (DYGSA30_03310).
Step 9: 2-Phospho-D-glycerate <=> Phosphoenolpyruvate. 2-Phospho-D-glycerate <=> Phosphoenolpyruvate + H2O (R00658, EC 4.2.1.11). Catalysed by enolase 1/2/3: eno (DYGSA30_38110).
Step 10: Phosphoenolpyruvate => Pyruvate. ATP + Pyruvate <=> ADP + Phosphoenolpyruvate (R00200, EC 2.7.1.40). Catalysed by pyruvate kinase: pykA (DYGSA30_16270).

## Gluconeogenesis, oxaloacetate => fructose-6P (module M00003, complete in this genome)
Step 1: Oxaloacetate => Phosphoenolpyruvate. GTP + Oxaloacetate <=> GDP + Phosphoenolpyruvate + CO2 (R00431, EC 4.1.1.32). Catalysed by phosphoenolpyruvate carboxykinase (GTP): pckA (DYGSA30_16970). Alternatively: ITP + Oxaloacetate <=> IDP + Phosphoenolpyruvate + CO2 (R00726, EC 4.1.1.32). Catalysed by phosphoenolpyruvate carboxykinase (GTP): pckA.
Step 2: Phosphoenolpyruvate <=> 2-Phospho-D-glycerate. Reaction R00658 (eno), as in step 9 of module M00001.
Step 3: 2-Phospho-D-glycerate <=> 3-Phospho-D-glycerate. Reaction R01518 (gpmA), as in step 8 of module M00001.
Step 4: 3-Phospho-D-glycerate <=> 3-Phospho-D-glyceroyl phosphate. Reaction R01512 (pgk), as in step 7 of module M00001.
Step 5: 3-Phospho-D-glyceroyl phosphate <=> D-Glyceraldehyde 3-phosphate. Reaction R01061 (gap), as in step 6 of module M00001.
Step 6: D-Glyceraldehyde 3-phosphate <=> Glycerone phosphate. Reaction R01015 (tpiA), as in step 5 of module M00001.
Step 7: Glycerone phosphate + D-Glyceraldehyde 3-phosphate <=> D-Fructose 1,6-bisphosphate. Reaction R01068 (DYGSA30_16290, DYGSA30_21690), as in step 4 of module M00001.
Step 8: D-Fructose 1,6-bisphosphate => D-Fructose 6-phosphate. D-Fructose 1,6-bisphosphate + H2O <=> D-Fructose 6-phosphate + Orthophosphate (R00762, EC 3.1.3.11). Catalysed by fructose-1,6-bisphosphatase I: fbp (DYGSA30_08250).

## Pyruvate oxidation, pyruvate => acetyl-CoA (module M00307, complete in this genome)
Step 1: Pyruvate + Thiamin diphosphate => 2-(alpha-Hydroxyethyl)thiamine diphosphate. Pyruvate + Thiamin diphosphate <=> 2-(alpha-Hydroxyethyl)thiamine diphosphate + CO2 (R00014, EC 1.2.4.1). Catalysed by pyruvate dehydrogenase E1 component: aceE (DYGSA30_02060).
Step 2: 2-(alpha-Hydroxyethyl)thiamine diphosphate + Enzyme N6-(lipoyl)lysine <=> [Dihydrolipoyllysine-residue acetyltransferase] S-acetyldihydrolipoyllysine + Thiamin diphosphate (R03270, EC 1.2.4.1). Catalysed by pyruvate dehydrogenase E1 component: aceE.
Step 3: [Dihydrolipoyllysine-residue acetyltransferase] S-acetyldihydrolipoyllysine <=> Acetyl-CoA + Enzyme N6-(dihydrolipoyl)lysine. Acetyl-CoA + Enzyme N6-(dihydrolipoyl)lysine <=> CoA + [Dihydrolipoyllysine-residue acetyltransferase] S-acetyldihydrolipoyllysine (R02569, EC 2.3.1.12). Catalysed by pyruvate dehydrogenase E2 component (dihydrolipoyllysine-residue acetyltransferase): phdB (DYGSA30_01750).
- Alternative to steps 1-3: Pyruvate => Acetyl-CoA. Pyruvate + CoA + NAD+ <=> Acetyl-CoA + CO2 + NADH + H+ (R00209, EC 1.2.1.104). Catalysed by pyruvate dehydrogenase E1 component: aceE; dihydrolipoyl dehydrogenase: lpdA (DYGSA30_01740), ldp (DYGSA30_27480); pyruvate dehydrogenase E2 component (dihydrolipoyllysine-residue acetyltransferase): phdB.
Step 4: Enzyme N6-(dihydrolipoyl)lysine <=> Enzyme N6-(lipoyl)lysine. Enzyme N6-(dihydrolipoyl)lysine + NAD+ <=> Enzyme N6-(lipoyl)lysine + NADH + H+ (R07618, EC 1.8.1.4). Catalysed by dihydrolipoyl dehydrogenase: lpdA, ldp.

## Further reactions
- alpha-D-Glucose <=> beta-D-Glucose (R01602, EC 5.1.3.3). Catalysed by aldose 1-epimerase: galM (DYGSA30_00400), DYGSA30_09980, DYGSA30_15340, DYGSA30_31590.
- beta-D-Glucose => beta-D-Glucose 6-phosphate. ATP + beta-D-Glucose <=> ADP + beta-D-Glucose 6-phosphate (R01600, EC 2.7.1.2). Catalysed by glucokinase: glk_1, glk_2, glk_3, glk_4.
- alpha-D-Glucose 6-phosphate <=> beta-D-Glucose 6-phosphate (R02739, EC 5.3.1.9). Catalysed by glucose-6-phosphate isomerase: pgi.
- alpha-D-Glucose 6-phosphate <=> beta-D-Fructose 6-phosphate (R02740, EC 5.3.1.9). Catalysed by glucose-6-phosphate isomerase: pgi.
- D-Fructose 6-phosphate <=> D-Fructose 1,6-bisphosphate. Diphosphate + D-Fructose 6-phosphate <=> Orthophosphate + D-Fructose 1,6-bisphosphate (R00764, EC 2.7.1.90). Catalysed by ATP-dependent phosphofructokinase / diphosphate-dependent phosphofructokinase: pfkA.
- Pyruvate <=> Phosphoenolpyruvate. ATP + Pyruvate + H2O <=> AMP + Phosphoenolpyruvate + Orthophosphate (R00199, EC 2.7.9.2). Catalysed by pyruvate, water dikinase: ppsA (DYGSA30_37790).
- Acetate => Acetyl-CoA. ATP + Acetate + CoA <=> AMP + Diphosphate + Acetyl-CoA (R00235, EC 6.2.1.1). Catalysed by acetyl-CoA synthetase: acsA (DYGSA30_07970).
- Acetaldehyde <=> Acetate. Acetaldehyde + NAD+ + H2O <=> Acetate + NADH + H+ (R00710, EC 1.2.1.3). Catalysed by aldehyde dehydrogenase (NAD+): DYGSA30_13460.
- Ethanol <=> Acetaldehyde. Ethanol + NADP+ <=> Acetaldehyde + NADPH + H+ (R00746, EC 1.1.1.2). Catalysed by alcohol dehydrogenase (NADP+): DYGSA30_01990, DYGSA30_29040.
- Ethanol <=> Acetaldehyde. Ethanol + NAD+ <=> Acetaldehyde + NADH + H+ (R00754, EC 1.1.1.1). Catalysed by S-(hydroxymethyl)glutathione dehydrogenase / alcohol dehydrogenase: DYGSA30_09660, frmA (DYGSA30_11190).
- D-Glucose 1-phosphate => alpha-D-Glucose. D-Glucose 1-phosphate + H2O <=> alpha-D-Glucose + Orthophosphate (R00947, EC 3.1.3.10). Catalysed by glucose-1-phosphatase: DYGSA30_11370.
- D-Glucose 1-phosphate <=> alpha-D-Glucose 6-phosphate (R00959, EC 5.4.2.2). Catalysed by phosphoglucomutase: DYGSA30_32410; phosphomannomutase / phosphoglucomutase: DYGSA30_09720, xanA (DYGSA30_16440).

## Modules complete in this genome
- Glycolysis, core module involving three-carbon compounds (M00002)
- Gluconeogenesis, oxaloacetate => fructose-6P (M00003)
- Glycolysis (Embden-Meyerhof pathway), glucose => pyruvate (M00001)
- Pyruvate oxidation, pyruvate => acetyl-CoA (M00307)
